# Vesicle trafficking > endocytic trafficking > ubiquitylated cargo adaptation > cargo deubiquitination > deubiquitinase recruiting protein (BRO1)

Organism: Chara braunii
Source: MapMan bin assignment (PLAZA 5.0)

Genes assigned to this bin (1):
- CBR_g20272

Identifier: 22.4.3.2.2
Parent bin: Vesicle trafficking > endocytic trafficking > ubiquitylated cargo adaptation > cargo deubiquitination
